microRNA family: miR-199-5p (seed CCAGUGU)
Species: Gallus gallus
Database: TargetScanHuman 8.0
Description: Members: gga-miR-199-5p CCCAGUGUUCAGACUACCUGUUC
Method: default predictions from seed matches in 3' UTRs; a lower score predicts stronger repression; sites lie in this species' sequence aligned to the human 3' UTR, and genes are matched by the human symbol

Cumulative weighted context++ score -0.4 or lower (44):
ADD3, ARHGAP12, ARHGAP21, ATP1B3, BICC1, CACUL1, CCNJ, CDYL, CELSR1, DEPDC1B, DNAJB4, ECE1, ERBB4, EVX2, FGD5, FLRT3, FSTL4, KLHL29, LCOR, MICAL3, MINDY3, MRS2, NCSTN, PAX3, PDE4D,
PDE8A, PLXNA2, PODXL, PVRL1, RAD23B, RNF11, SLC24A3, SMARCAD1, SNAI1, SOS2, SRRM1, STAU1, SULF1, SUN1, TGFB2, TSPAN17, UBL3, VPS26A, ZBTB42

Score from -0.4 to -0.2 (79):
HLF PKN2 NPAS2 JPH3 AL590483.1 ZBTB18 MIER3 GSK3A FBXL18 LRP4 FOXC2 VEGFA HIF1A APBB2 PAN3 NTNG1 PMP22 CLIP1 TRAF3 GPR180 CREBRF FAM222B STOX2 PAXBP1 EIF5B
MN1 SUCO CAPRIN1 NLK AUTS2 ZNF417 CRYBB3 WAPL ATP6V0C RORB SHOC2 SIRT1 KLF13 CDKN1C FBXO33 RUNX1T1 PACRGL ZNF516 DDX3Y DLC1 TSPAN3 TM9SF3 KPNA4 SET ACVR2A
SRL ARHGAP17 SAT1 RFX3 STK4 ABHD17C ATXN7 CELF2 WIPI2 OSR1 TOX3 RASSF3 ITGA8 INO80D PHACTR4 WDR44 ROCK1 LOC100858742 APPBP2 ACTG1 MARCHF8 MYO5A RP11-20I23.1 MAP3K5 ZEB1
RBPMS RBBP4 MAP4K3 TMEM178B

Score weaker than -0.2, or not scored (88):
- ABCA1 (ATP binding cassette subfamily A member 1)
- ABCC5 (ATP binding cassette subfamily C member 5)
- ADAMTS17 (ADAM metallopeptidase with thrombospondin type 1 motif 17)
- AFTPH (aftiphilin)
- AHSA2 (AHA1, activator of heat shock 90kDa protein ATPase homolog 2)
- AKAP1 (A-kinase anchoring protein 1)
- ANK3 (ankyrin 3)
- ARID2 (AT-rich interaction domain 2)
- ATG14 (autophagy related 14)
- BAAT (bile acid-CoA:amino acid N-acyltransferase)
- C6orf120 (C6orf120 homolog)
- CACNB2 (calcium voltage-gated channel auxiliary subunit beta 2)
- CAV1 (caveolin 1)
- CCNL1 (cyclin L1)
- CCNY (cyclin Y)
- CECR2 (CECR2, histone acetyl-lysine reader)
- CEP85L (centrosomal protein 85 like)
- CHN2 (chimerin 2)
- CLCN3 (chloride voltage-gated channel 3)
- CNOT6 (CCR4-NOT transcription complex subunit 6)
- COL5A1 (collagen type V alpha 1 chain)
- CRIM1 (cysteine rich transmembrane BMP regulator 1)
- DDX3X (DEAD-box helicase 3X)
- DENND5B (DENN domain containing 5B)
- EPHA7 (EPH receptor A7)
- ETS2 (ETS proto-oncogene 2, transcription factor)
- FANCA (Fanconi anemia complementation group A)
- FER (fer (fps/fes related) tyrosine kinase)
- FOXP1 (forkhead box P1)
- FXR1 (FMR1 autosomal homolog 1)
- GARRE1 (granule associated Rac and RHOG effector 1)
- GCOG8 (component of oligomeric golgi complex 8)
- HDLBP (high density lipoprotein binding protein)
- HECTD1 (HECT domain E3 ubiquitin protein ligase 1)
- HHIP (hedgehog interacting protein)
- HSPA5 (heat shock 70kDa protein 5 (glucose-regulated protein, 78kDa))
- ITCH (itchy E3 ubiquitin protein ligase)
- JAG1 (jagged canonical Notch ligand 1)
- JAKMIP2 (janus kinase and microtubule interacting protein 2)
- KPNB1 (karyopherin subunit beta 1)
- LAMC1 (laminin subunit gamma 1)
- LARGE
- LARP4 (La ribonucleoprotein domain family member 4)
- MAB21L1 (mab-21 like 1)
- MAP2 (microtubule associated protein 2)
- MAP7 (microtubule associated protein 7)
- MAPK8 (mitogen-activated protein kinase 8)
- MFF (mitochondrial fission factor)
- MRPS25 (mitochondrial ribosomal protein S25)
- MSH6 (mutS homolog 6)
- MYH9 (myosin, heavy chain 9, non-muscle)
- NAA15 (N(alpha)-acetyltransferase 15, NatA auxiliary subunit)
- NCOR1 (nuclear receptor corepressor 1)
- NFIL3 (nuclear factor, interleukin 3 regulated)
- NUFIP2 (NUFIP2, FMR1 interacting protein 2)
- PCYT2 (phosphate cytidylyltransferase 2, ethanolamine)
- PIGG (phosphatidylinositol glycan anchor biosynthesis class G)
- PPFIBP1 (PPFIA binding protein 1)
- PPL (periplakin)
- PPP1R12A (protein phosphatase 1 regulatory subunit 12A)
- PPP4R1L (protein phosphatase 4 regulatory subunit 1 like)
- PRDM16 (PR/SET domain 16)
- PREPL (prolyl endopeptidase-like)
- PURA (purine rich element binding protein A)
- R3HDM1 (R3H domain containing 1)
- RANBP2
- RBM24 (RNA binding motif protein 24)
- RIMS1 (regulating synaptic membrane exocytosis 1)
- RNF38 (ring finger protein 38)
- RRAGC (Ras related GTP binding C)
- SCAMP1 (secretory carrier membrane protein 1)
- SMARCE1 (SWI/SNF related, matrix associated, actin dependent regulator of chromatin, subfamily e, member 1)
- SNTB1 (syntrophin beta 1)
- SOX4 (SRY-box 4)
- SOX6 (SRY-box 6)
- SRRD (SRR1 domain containing)
- SRSF1 (serine and arginine rich splicing factor 1)
- SYT14 (synaptotagmin 14)
- TBL1XR1 (transducin beta like 1X receptor 1)
- TET2 (tet methylcytosine dioxygenase 2)
- TNPO1 (transportin 1)
- USP31 (ubiquitin specific peptidase 31)
- USP37 (ubiquitin specific peptidase 37)
- WT1 (Wilms tumor 1)
- ZBTB20 (zinc finger and BTB domain containing 20)
- ZNF148 (zinc finger protein 148)
- ZNF618 (zinc finger protein 618)
- ZNF738
